A KEGG organism pathway
Organism: Dermabacter vaginalis (Prokaryotes > Bacteria > Actinomycetota > Dermabacter)
The steps and any description are KEGG's general ones. This genome's genes are matched to them by orthology.
Only part of this genome's gene assignments is listed here.

Interactions and regulation (reference wiring, genes placed by orthology)
  DAD186_13260 [iscS] activates DAD186_20010 [TST].
  DAD186_13260 [iscS] activates DAD186_03530 [moeZR].

Genes
  DAD186_13250: tRNA (5-methylaminomethyl-2-thiouridylate)-methyltransferase [K00566; EC 2.8.1.13]
  DAD186_20010: hypothetical protein [K01011; EC 2.8.1.1, 2.8.1.2]
  DAD186_03590: hypothetical protein [K03635; EC 2.8.1.12]
  DAD186_03570: molybdenum cofactor biosynthesis protein C [K03637; EC 4.6.1.17]
  DAD186_03550: hypothetical protein [K03639; EC 4.1.99.22]
  DAD186_13260: hypothetical protein [K04487; EC 2.8.1.7]
  DAD186_03530: hypothetical protein [K21147; EC 2.7.7.80, 2.7.7.-, 2.8.1.11, 2.8.1.-]

The pathway described above: Sulfur relay system - Dermabacter vaginalis
KEGG pathway dva04122
Class: Genetic Information Processing > Folding, sorting and degradation
